UDP-D-galacturonate biosynthesis in Capsella grandiflora

Organism: Capsella grandiflora. PlantSEED functional roles with their genes and reactions; genes were assigned by protein similarity to curated Arabidopsis enzymes.

Galacturonokinase (EC 2.7.1.44)
  genes: Cagra.0834s0009.1
  ATP + D-Galacturonate <=> ADP + H+ + D-Galacturonate 1-phosphate
UDP-sugar pyrophosphorylase (EC 2.7.7.64)
  genes: Cagra.0084s0005.1, Cagra.0993s0012.1
  UTP + H+ + beta-L-Arabinose 1-phosphate <=> PPi + UDP-L-ARABINOSE
  PPi + UDPgalacturonate <=> UTP + H+ + D-Galacturonate 1-phosphate
  UTP + H+ + 1-Phospho-alpha-D-glucuronate <=> PPi + UDPglucuronate
UDP-glucuronate 4-epimerase (EC 5.1.3.6)
  genes: Cagra.0026s0047.1, Cagra.0380s0079.1, Cagra.1261s0003.1, Cagra.3744s0012.1, Cagra.0698s0030.1
  UDPglucuronate <=> UDPgalacturonate

Class: Carbohydrates

MetaCyc pathways covered: UDP-α-D-galacturonate biosynthesis II (from D-galacturonate); UDP-α-D-galacturonate biosynthesis I (from UDP-D-glucuronate)